Pectin degradation in Hafnia alvei FB1

Class: Glycan metabolism. Proteins placed by automatic annotation (unreviewed entries).

Sub-pathway: 2-dehydro-3-deoxy-D-gluconate from pectin
Step 4 of 5: 5-dehydro-4-deoxy-D-glucuronate isomerase (EC 5.3.1.17). Genes: kduI (AT03_12210, A0A097R2W8)
  5-dehydro-4-deoxy-D-glucuronate = 3-deoxy-D-glycero-2,5-hexodiulosonate [RHEA:23896]
